Organism: Pantoea rodasii. Proteins placed by automatic annotation (unreviewed entries).

Sub-pathway: D-ribose 5-phosphate from D-ribulose 5-phosphate (non-oxidative stage)
Step 1 of 1: ribose-5-phosphate isomerase (EC 5.3.1.6). Genes: rpiA (PRCB_21055, A0A2M9W899)
  aldehydo-D-ribose 5-phosphate = D-ribulose 5-phosphate [RHEA:14657]

Sub-pathway: D-glyceraldehyde 3-phosphate and beta-D-fructose 6-phosphate from D-ribose 5-phosphate and D-xylulose 5-phosphate (non-oxidative stage)
Step 2 of 3: transaldolase (EC 2.2.1.2). Genes: tal (PRCB_26550, A0A2M9W589), tal (PRCB_08260, A0A2M9WGJ6)
  D-sedoheptulose 7-phosphate + D-glyceraldehyde 3-phosphate = D-erythrose 4-phosphate + beta-D-fructose 6-phosphate [RHEA:17053]

Sub-pathway: D-ribulose 5-phosphate from D-glucose 6-phosphate (oxidative stage)
Step 1 of 3: glucose-6-phosphate dehydrogenase (NADP(+)) (EC 1.1.1.49); glucose-6-phosphate dehydrogenase [NAD(P)(+)] (EC 1.1.1.363). Genes: zwf (PRCB_05570, A0A2M9WF68)
  D-glucose 6-phosphate + NADP(+) = 6-phospho-D-glucono-1,5-lactone + NADPH + H(+) [RHEA:15841]
Step 2 of 3: 6-phosphogluconolactonase (EC 3.1.1.31). Genes: pgl (PRCB_15135, A0A2M9WB35)
  6-phospho-D-glucono-1,5-lactone + H2O = 6-phospho-D-gluconate + H(+) [RHEA:12556]
Step 3 of 3: phosphogluconate dehydrogenase (NADP(+)-dependent, decarboxylating) (EC 1.1.1.44). Genes: PRCB_06890 (A0A2M9WFV9)
  6-phospho-D-gluconate + NADP(+) = D-ribulose 5-phosphate + CO2 + NADPH [RHEA:10116]

Pathway: pentose phosphate pathway (carbohydrate degradation) in Pantoea rodasii.
